Malonyl-CoA biosynthesis in Hominimerdicola alba 8

Class: Lipid metabolism. Proteins placed by automatic annotation (unreviewed entries).

Sub-pathway: malonyl-CoA from acetyl-CoA
Step 1 of 1: biotin carboxylase (EC 6.3.4.14). Genes: accC (CUS_6440, E9S9Y9)
  N(6)-biotinyl-L-lysyl-[protein] + hydrogencarbonate + ATP = N(6)-carboxybiotinyl-L-lysyl-[protein] + ADP + phosphate + H(+) [RHEA:13501]
Step 1 of 1: acetyl-CoA carboxytransferase (EC 2.1.3.15). Genes: accD (CUS_6441, E9S9Z0), accA (CUS_6442, E9S9Z1)
  N(6)-carboxybiotinyl-L-lysyl-[protein] + acetyl-CoA = N(6)-biotinyl-L-lysyl-[protein] + malonyl-CoA [RHEA:54728]
